Lipoprotein biosynthesis (diacylglyceryl transfer) in Gallibacterium salpingitidis

Class: Protein modification. Proteins placed by automatic annotation (unreviewed entries).

Member: phosphatidylglycerol--prolipoprotein diacylglyceryl transferase (EC 2.5.1.145). Genes: lgt (QS62_04515, A0A1A7QCS7)
  L-cysteinyl-[prolipoprotein] + a 1,2-diacyl-sn-glycero-3-phospho-(1'-sn-glycerol) = an S-1,2-diacyl-sn-glyceryl-L-cysteinyl-[prolipoprotein] + sn-glycerol 1-phosphate + H(+) [RHEA:56712]
